Organism: Triticum dicoccoides
Source: MapMan bin assignment (PLAZA 5.0)

Aldehyde decarbonylase component (10):
LOC119268601, TRIDC6AG057150, TRIDC1AG022900, TRIDC1BG027780, TRIDC6BG041620, LOC119331085, LOC119317146, LOC119324367, LOC119321025, LOC119355886

Aldehyde-generating component (6):
- LOC119301660 (very-long-chain aldehyde decarbonylase GL1-1-like)
- LOC119309590 (very-long-chain aldehyde decarbonylase GL1-1)
- LOC119316290 (very-long-chain aldehyde decarbonylase GL1-2-like)
- LOC119323054 (very-long-chain aldehyde decarbonylase GL1-2-like)
- TRIDC7AG070190
- TRIDC7BG064660

Electron supply module (15):
- LOC119311851 (cytochrome b5-like)
- LOC119303166 (cytochrome b5-like)
- TRIDC3BG085270
- TRIDC1AG045470
- LOC119277369 (NADH--cytochrome b5 reductase 1-like)
- TRIDC7BG053860
- LOC119269368 (NADH--cytochrome b5 reductase 1-like)
- TRIDC6BG043940
- TRIDC7AG060840
- LOC119271817 (cytochrome b5-like)
- LOC119348738 (NADH--cytochrome b5 reductase 1-like)
- LOC119270724 (cytochrome b5-like)
- LOC119308388 (cytochrome b5-like)
- TRIDC1AG027590
- LOC119300871 (cytochrome b5)

MapMan bin: Cell wall organisation > cutin and suberin > cuticular lipid formation > alkane-forming pathway > CER1-CER3 alkane-forming complex
Identifier: 21.9.1.7.1
Parent bin: Cell wall organisation > cutin and suberin > cuticular lipid formation > alkane-forming pathway
Child terms with annotated genes: Cell wall organisation > cutin and suberin > cuticular lipid formation > alkane-forming pathway > CER1-CER3 alkane-forming complex > aldehyde decarbonylase component CER1 (10); Cell wall organisation > cutin and suberin > cuticular lipid formation > alkane-forming pathway > CER1-CER3 alkane-forming complex > aldehyde-generating component CER3 (6); Cell wall organisation > cutin and suberin > cuticular lipid formation > alkane-forming pathway > CER1-CER3 alkane-forming complex > electron supply module (15)
